# Two-component system - Bengtsoniella intestinalis
KEGG pathway bie02020
Organism: Bengtsoniella intestinalis (Prokaryotes > Bacteria > Clostridia > Bengtsoniella)
Derived from the reference map by orthology, which does not show that the pathway is active here.
Only part of this genome's gene assignments is listed here.
Class: Environmental Information Processing > Signal transduction

Two-component signal transduction systems enable bacteria to sense, respond, and adapt to changes in their environment or in their intracellular state. Each two-component system consists of a sensor protein-histidine kinase (HK) and a response regulator (RR). In the prototypical two-component pathway, the sensor HK phosphorylates its own conserved His residue in response to a signal(s) in the environment. Subsequently, the phosphoryl group of HK is transferred onto a specific Asp residue on the RR. The activated RR can then effect changes in cellular physiology, often by regulating gene expression. Two-component pathways thus often enable cells to sense and respond to stimuli by inducing changes in transcription.

[Genes]
* citF (RFF05_10035): citrate lyase subunit alpha / citrate CoA-transferase [K01643; EC 2.8.3.10]
* citD (RFF05_10045): citrate lyase subunit gamma (acyl carrier protein) [K01646]
* wecB (RFF05_11880): UDP-N-acetylglucosamine 2-epimerase (non-hydrolysing) [K01791; EC 5.1.3.14]
* citC (RFF05_14445): [citrate (pro-3S)-lyase] ligase [K01910; EC 6.2.1.22]
* dnaA (RFF05_10870): chromosomal replication initiator protein [K02313]
* rpoN (RFF05_17575): RNA polymerase sigma-54 factor [K03092]
* RFF05_11920: M15 family metallopeptidase [K07260; EC 3.4.17.14]
* spo0A (RFF05_02630): two-component system, response regulator, stage 0 sporulation protein A [K07699]
* RFF05_04130: secretion protein F [K12511]
* citG (RFF05_10065): holo-ACP synthase / triphosphoribosyl-dephospho-CoA synthase [K13927; EC 2.7.7.61, 2.4.2.52]
* RFF05_08285: VanW family protein [K18346]
* RFF05_08070: response regulator [K25213]
